A KEGG organism pathway
Organism: Gemella haemolysans (Prokaryotes > Bacteria > Bacilli > Gemella)
The steps and any description are KEGG's general ones. This genome's genes are matched to them by orthology.
Only part of this genome's gene assignments is listed here.

Genes:
- mraY (NCTC10459_00673): Phospho-N-acetylmuramoyl-pentapeptide-transferase [K01000; EC 2.7.8.13]
- alr2 (NCTC10459_00292): Alanine racemase 2 [K01775; EC 5.1.1.1]
- alr (NCTC10459_00754): Alanine racemase [K01775; EC 5.1.1.1]
- ddl (NCTC10459_00782): D-alanine--D-alanine ligase [K01921; EC 6.3.2.4]
- murF (NCTC10459_00781): UDP-N-acetylmuramoyl-tripeptide--D-alanyl-D-alanine ligase [K01929; EC 6.3.2.10]
- murG (NCTC10459_01214): UDP-N-acetylglucosamine--N-acetylmuramyl-(pentapeptide) pyrophosphoryl-undecaprenol N-acetylglucosamine transferase [K02563; EC 2.4.1.227]
- NCTC10459_01556: D-alanyl-D-alanine carboxypeptidase [K07260; EC 3.4.17.14]

This pathway is Vancomycin resistance - Gemella haemolysans.
KEGG pathway gha01502
Class: Human Diseases > Drug resistance: antimicrobial
